A KEGG organism pathway
Organism: Pseudomonas graminis (Prokaryotes > Bacteria > other Gammaproteobacteria > Pseudomonas)
Genes are placed on KEGG's reference pathway by orthology. The organism may not use every step.

[Reactions]
Penicillin => 6-Aminopenicillanate. Penicillin + H2O <=> Carboxylate + 6-Aminopenicillanate (R02170, EC 3.5.1.11). Catalysed by penicillin G amidase: FX982_01823.
Penicillin => Penicilloic acid. Penicillin + H2O <=> Penicilloic acid (R06363, EC 3.5.2.6). Catalysed by beta-lactamase class A: FX982_04536.

This pathway is Penicillin and cephalosporin biosynthesis - Pseudomonas graminis.
KEGG pathway pgg00311
Class: Metabolism > Biosynthesis of other secondary metabolites
